BIOMASS (hanpo-GEM): Biosynthesis of secondary metabolites (part 1 of 4)
Organism: Ogataea polymorpha
558 reactions and 250 genes.

1. 2-dehydropantoate 2-reductase, EC 1.1.1.169
   2-dehydropantoate + H+ + NADPH → (R)-pantoate + NADP(+)  (cytoplasm)
   Genes: Hanpo2_100410
   Note: Included by getModelFromHomology

2. pantothenate synthase, EC 6.3.2.1
   (R)-pantoate + ATP + beta-alanine → (R)-pantothenate + AMP + diphosphate + H+  (cytoplasm)
   Genes: Hanpo2_16185
   Note: Included by getModelFromHomology

3. aldehyde dehydrogenase (acetaldehyde, NADP), EC 1.2.1.4
   acetaldehyde + H2O + NADP(+) → acetate + 2 H+ + NADPH  (cytoplasm)
   Genes: Hanpo2_16609 or Hanpo2_16764 or Hanpo2_50694 or Hanpo2_92047 or Hanpo2_92307 or Hanpo2_94101
   Note: Included by getModelFromHomology

4. acetyl-CoA synthetase, EC 6.2.1.1
   acetate + ATP + CoA → acetyl-CoA + AMP + diphosphate  (cytoplasm)
   Genes: Hanpo2_15301 or Hanpo2_15387 or Hanpo2_15301 or Hanpo2_15387
   Note: Included by getModelFromHomology

5. 2-isopropylmalate synthase, EC 2.3.3.13
   3-methyl-2-oxobutanoate + acetyl-CoA + H2O → 2-isopropylmalate + CoA + H+  (cytoplasm)
   Genes: Hanpo2_17174 or Hanpo2_95776 or Hanpo2_17174 or Hanpo2_95776
   Note: Included by getModelFromHomology

6. 2-isopropylmalate hydratase, EC 4.2.1.33
   2-isopropylmaleic acid + H2O ⇌ 2-isopropylmalate  (cytoplasm)
   Genes: Hanpo2_81353
   Note: Included by getModelFromHomology

7. acetyl-CoA C-acetyltransferase, EC 2.3.1.9
   2 acetyl-CoA ⇌ acetoacetyl-CoA + CoA  (cytoplasm)
   Genes: Hanpo2_16634
   Note: Included by getModelFromHomology

8. hydroxymethylglutaryl CoA synthase, EC 2.3.3.10
   acetoacetyl-CoA + acetyl-CoA + H2O → 3-hydroxy-3-methylglutaryl-CoA + CoA + H+  (cytoplasm)
   Genes: Hanpo2_16399
   Note: Included by getModelFromHomology

9. hydroxymethylglutaryl CoA reductase, EC 1.1.1.34
   3-hydroxy-3-methylglutaryl-CoA + 2 H+ + 2 NADPH → (R)-mevalonate + CoA + 2 NADP(+)  (cytoplasm)
   Genes: Hanpo2_15791 or Hanpo2_15791
   Note: Included by getModelFromHomology

10. aldehyde dehydrogenase (indole-3-acetaldehyde, NADP), EC 1.2.1.4
   H2O + indol-3-ylacetaldehyde + NADP(+) → 2 H+ + indole-3-acetate + NADPH  (cytoplasm)
   Genes: Hanpo2_16609 or Hanpo2_16764 or Hanpo2_50694 or Hanpo2_92047 or Hanpo2_92307 or Hanpo2_94101
   Note: Included by getModelFromHomology

11. glucose 6-phosphate dehydrogenase, EC 1.1.1.49
   D-glucose 6-phosphate + NADP(+) → 6-O-phosphono-D-glucono-1,5-lactone + H+ + NADPH  (cytoplasm)
   Genes: Hanpo2_16324
   Note: Included by getModelFromHomology

12. 6-phosphogluconolactonase, EC 3.1.1.31
   6-O-phosphono-D-glucono-1,5-lactone + H2O → 6-phospho-D-gluconate + H+  (cytoplasm)
   Genes: Hanpo2_91784 or Hanpo2_75091 or Hanpo2_91784
   Note: Included by getModelFromHomology

13. phosphogluconate dehydrogenase, EC 1.1.1.44
   6-phospho-D-gluconate + NADP(+) → CO2 + D-ribulose 5-phosphate + NADPH  (cytoplasm)
   Genes: Hanpo2_17455 or Hanpo2_17455
   Note: Included by getModelFromHomology

14. 3,4-dihydroxy-2-butanone-4-phosphate synthase, EC 4.1.99.12
   D-ribulose 5-phosphate → 2-hydroxy-3-oxobutyl phosphate + formate + H+  (cytoplasm)
   Genes: Hanpo2_25583
   Note: Included by getModelFromHomology

15. riboflavin synthase, EC 2.5.1.78
   2-hydroxy-3-oxobutyl phosphate + 5-amino-6-(D-ribitylamino)uracil → 6,7-dimethyl-8-(1-D-ribityl)lumazine + 2 H2O + phosphate  (cytoplasm)
   Genes: Hanpo2_15842
   Note: Included by getModelFromHomology

16. riboflavin synthase, EC 2.5.1.9
   2 6,7-dimethyl-8-(1-D-ribityl)lumazine → 5-amino-6-(D-ribitylamino)uracil + riboflavin  (cytoplasm)
   Genes: Hanpo2_98503
   Note: Included by getModelFromHomology

17. riboflavin kinase, EC 2.7.1.26
   ATP + riboflavin → ADP + FMN + H+  (cytoplasm)
   Genes: Hanpo2_95934
   Note: Included by getModelFromHomology

18. ribose-5-phosphate isomerase, EC 5.3.1.6
   D-ribulose 5-phosphate ⇌ ribose-5-phosphate  (cytoplasm)
   Genes: Hanpo2_15401 or Hanpo2_6412
   Note: Included by getModelFromHomology

19. phosphopentomutase, EC 5.4.2.2, 5.4.2.7
   alpha-D-ribose 1-phosphate(2-) ⇌ ribose-5-phosphate  (cytoplasm)
   Genes: Hanpo2_102034 or Hanpo2_102034 or Hanpo2_75847
   Note: Included by getModelFromHomology

20. phosphoribosylpyrophosphate synthetase, EC 2.7.6.1
   ATP + ribose-5-phosphate → AMP + H+ + PRPP  (cytoplasm)
   Genes: Hanpo2_101532 or Hanpo2_81312 or Hanpo2_82340 or (Hanpo2_91557 and Hanpo2_101532) or Hanpo2_81312 or Hanpo2_82340 or Hanpo2_91557 or Hanpo2_101532 or Hanpo2_81312 or Hanpo2_82340 or (Hanpo2_91557 and Hanpo2_101532) or Hanpo2_81312 or Hanpo2_82340 or Hanpo2_91557 or Hanpo2_101532 or Hanpo2_81312 or Hanpo2_82340 or (Hanpo2_91557 and Hanpo2_101532) or Hanpo2_81312 or Hanpo2_82340 or Hanpo2_91557 or Hanpo2_101532 or Hanpo2_81312 or Hanpo2_82340 or (Hanpo2_91557 and Hanpo2_101532) or Hanpo2_91557 or Hanpo2_101532 or Hanpo2_81312 or Hanpo2_82340 or (Hanpo2_91557 and Hanpo2_101532) or Hanpo2_91557
   Note: Included by getModelFromHomology

21. anthranilate phosphoribosyltransferase, EC 2.4.2.18
   anthranilate + PRPP → diphosphate + N-(5-phospho-beta-D-ribosyl)anthranilate  (cytoplasm)
   Genes: Hanpo2_77840
   Note: Included by getModelFromHomology

22. phosphoribosylanthranilate isomerase, EC 5.3.1.24
   N-(5-phospho-beta-D-ribosyl)anthranilate → 1-(2-carboxyphenylamino)-1-deoxy-D-ribulose 5-phosphate  (cytoplasm)
   Genes: Hanpo2_81232
   Note: Included by getModelFromHomology

23. indole-3-glycerol-phosphate synthase, EC 4.1.1.48, 4.1.3.27
   1-(2-carboxyphenylamino)-1-deoxy-D-ribulose 5-phosphate + H+ → 1-C-(indol-3-yl)glycerol 3-phosphate + CO2 + H2O  (cytoplasm)
   Genes: Hanpo2_16316
   Note: Included by getModelFromHomology

24. tryptophan synthase (indoleglycerol phosphate), EC 4.2.1.20
   1-C-(indol-3-yl)glycerol 3-phosphate + L-serine → glyceraldehyde 3-phosphate + H2O + L-tryptophan  (cytoplasm)
   Genes: Hanpo2_17363
   Note: Included by getModelFromHomology

25. fructose-bisphosphate aldolase, EC 4.1.2.13
   D-fructose 1,6-bisphosphate ⇌ dihydroxyacetone phosphate + glyceraldehyde 3-phosphate  (cytoplasm)
   Genes: Hanpo2_100096
   Note: Included by getModelFromHomology

26. D-fructose 1-phosphate D-glyceraldehyde-3-phosphate-lyase, EC 4.1.2.13
   D-fructose 1-phosphate ⇌ D-glyceraldehyde + dihydroxyacetone phosphate  (cytoplasm)
   Genes: Hanpo2_100096
   Note: Included by getModelFromHomology

27. glycerol-3-phosphate dehydrogenase (NAD), EC 1.1.1.8
   dihydroxyacetone phosphate + H+ + NADH → glycerol 3-phosphate + NAD  (cytoplasm)
   Genes: Hanpo2_16566 or Hanpo2_16566
   Note: Included by getModelFromHomology

28. sedoheptulose 1,7-bisphosphate D-glyceraldehyde-3-phosphate-lyase, EC 4.1.2.13
   sedoheptulose 1,7-bisphosphate ⇌ D-erythrose 4-phosphate + dihydroxyacetone phosphate  (cytoplasm)
   Genes: Hanpo2_100096
   Note: Included by getModelFromHomology

29. 3-deoxy-D-arabino-heptulosonate 7-phosphate synthetase, EC 2.5.1.54
   D-erythrose 4-phosphate + H2O + phosphoenolpyruvate → 7-phospho-2-dehydro-3-deoxy-D-arabino-heptonic acid + phosphate  (cytoplasm)
   Genes: Hanpo2_50451 or Hanpo2_82913 or Hanpo2_50451 or Hanpo2_82913
   Note: Included by getModelFromHomology

30. 3-dehydroquinate synthase, EC 1.1.1.25, 2.5.1.19, 2.7.1.71, 4.2.1.10, 4.2.3.4
   7-phospho-2-dehydro-3-deoxy-D-arabino-heptonic acid → 3-dehydroquinate + phosphate  (cytoplasm)
   Genes: Hanpo2_15984
   Note: Included by getModelFromHomology

31. 3-dehydroquinate dehydratase, EC 1.1.1.25, 2.5.1.19, 2.7.1.71, 4.2.1.10, 4.2.3.4
   3-dehydroquinate → 3-dehydroshikimate + H2O  (cytoplasm)
   Genes: Hanpo2_15984
   Note: Included by getModelFromHomology

32. shikimate dehydrogenase, EC 1.1.1.25, 2.5.1.19, 2.7.1.71, 4.2.1.10, 4.2.3.4
   3-dehydroshikimate + H+ + NADPH → NADP(+) + shikimate  (cytoplasm)
   Genes: Hanpo2_15984
   Note: Included by getModelFromHomology

33. isocitrate dehydrogenase (NADP), EC 1.1.1.42
   isocitrate + NADP(+) ⇌ 2-oxoglutarate + CO2 + NADPH  (cytoplasm)
   Genes: Hanpo2_16487 or Hanpo2_75230
   Note: Included by getModelFromHomology

34. 2-aminoadipate transaminase, EC 2.6.1.39, 2.6.1.57, 2.6.1.7
   2-oxoadipic acid + L-glutamate ⇌ 2-oxoglutarate + L-2-aminoadipate  (cytoplasm)
   Genes: Hanpo2_15646 or Hanpo2_81781 or Hanpo2_17449 or Hanpo2_98096 or Hanpo2_100208
   Note: Included by getModelFromHomology

35. aspartate transaminase, EC 2.6.1.1
   2-oxoglutarate + L-aspartate ⇌ L-glutamate + oxaloacetate  (cytoplasm)
   Genes: Hanpo2_15884 or Hanpo2_96725
   Note: Included by getModelFromHomology

36. glutamate decarboxylase, EC 4.1.1.15
   H+ + L-glutamate → CO2 + gamma-aminobutyrate  (cytoplasm)
   Genes: Hanpo2_16095
   Note: Included by getModelFromHomology

37. glutamyl-tRNA synthetase, EC 6.1.1.17
   ATP + L-glutamate + tRNA(Glu) → AMP + diphosphate + Glu-tRNA(Glu)  (cytoplasm)
   Genes: Hanpo2_89468
   Note: Included by getModelFromHomology

38. histidinol-phosphate transaminase, EC 2.6.1.9
   3-(imidazol-4-yl)-2-oxopropyl dihydrogen phosphate + L-glutamate → 2-oxoglutarate + L-histidinol phosphate  (cytoplasm)
   Genes: Hanpo2_102119
   Note: Included by getModelFromHomology

39. glutamate synthase (NADH2), EC 1.4.1.14
   2-oxoglutarate + H+ + L-glutamine + NADH → 2 L-glutamate + NAD  (cytoplasm)
   Genes: Hanpo2_16907
   Note: Included by getModelFromHomology

40. isoleucine transaminase, EC 2.6.1.42
   2-oxoglutarate + L-isoleucine ⇌ (S)-3-methyl-2-oxopentanoate + L-glutamate  (cytoplasm)
   Genes: Hanpo2_15169
   Note: Included by getModelFromHomology

41. 3-methyl-2-oxopentanoate decarboxylase, EC 4.1.1.-, 4.1.1.1, 4.1.1.43, 4.1.1.74
   (S)-3-methyl-2-oxopentanoate + H+ → 2-methylbutanal + CO2  (cytoplasm)
   Genes: Hanpo2_99052 or Hanpo2_13455 or Hanpo2_95297 or Hanpo2_99052 or Hanpo2_99052 or Hanpo2_99052
   Note: Included by getModelFromHomology

42. aldehyde dehydrogenase (2-methylbutanol, NAD), EC 1.1.1.-, 1.1.1.1, 1.1.1.284
   2-methylbutanal + H+ + NADH → 2-methylbutanol + NAD  (cytoplasm)
   Genes: Hanpo2_15412 or Hanpo2_82460 or Hanpo2_97210 or Hanpo2_15412 or Hanpo2_82460
   Note: Included by getModelFromHomology

43. aldehyde dehydrogenase (2-methylbutanol, NADP), EC 1.1.1.-, 1.1.1.2
   2-methylbutanal + H+ + NADPH → 2-methylbutanol + NADP(+)  (cytoplasm)
   Genes: Hanpo2_15478 or Hanpo2_15480 or Hanpo2_16382 or Hanpo2_16921 or Hanpo2_81378 or Hanpo2_15351 or Hanpo2_15489 or Hanpo2_15624 or Hanpo2_16387 or Hanpo2_17038 or Hanpo2_81143 or Hanpo2_15478 or Hanpo2_15480 or Hanpo2_16382 or Hanpo2_16921 or Hanpo2_81378
   Note: Included by getModelFromHomology

44. prephenate dehydrogenase (NADP), EC 1.3.1.13
   NADP(+) + prephenate → 3-(4-hydroxyphenyl)pyruvate + CO2 + NADPH  (cytoplasm)
   Genes: Hanpo2_82973
   Note: Included by getModelFromHomology

45. tyrosine transaminase, EC 2.6.1.39, 2.6.1.57
   3-(4-hydroxyphenyl)pyruvate + L-glutamate ⇌ 2-oxoglutarate + L-tyrosine  (cytoplasm)
   Genes: Hanpo2_17449 or Hanpo2_98096
   Note: Included by getModelFromHomology

46. L-erythro-4-hydroxyglutamate:2-oxoglutarate aminotransferase, EC 2.6.1.1
   2-oxoglutarate + erythro-4-hydroxy-L-glutamic acid → 4-hydroxy-2-oxoglutarate + L-glutamate  (cytoplasm)
   Genes: Hanpo2_15884 or Hanpo2_96725
   Note: Included by getModelFromHomology

47. leucine transaminase, EC 2.6.1.42
   2-oxoglutarate + L-leucine ⇌ 4-methyl-2-oxopentanoate + L-glutamate  (cytoplasm)
   Genes: Hanpo2_15169
   Note: Included by getModelFromHomology

48. 4-methyl-2-oxopentanoate decarboxylase, EC 4.1.1.-
   4-methyl-2-oxopentanoate + H+ → 3-methylbutanal + CO2  (cytoplasm)
   Genes: Hanpo2_99052
   Note: Included by getModelFromHomology

49. aldehyde dehydrogenase (isoamyl alcohol, NAD), EC 1.1.1.-, 1.1.1.1, 1.1.1.284
   3-methylbutanal + H+ + NADH → isoamylol + NAD  (cytoplasm)
   Genes: Hanpo2_15412 or Hanpo2_82460 or Hanpo2_97210 or Hanpo2_15412 or Hanpo2_82460
   Note: Included by getModelFromHomology

50. aldehyde dehydrogenase (isoamyl alcohol, NADP), EC 1.1.1.2
   3-methylbutanal + H+ + NADPH → isoamylol + NADP(+)  (cytoplasm)
   Genes: Hanpo2_15478 or Hanpo2_15480 or Hanpo2_16382 or Hanpo2_16921 or Hanpo2_81378 or Hanpo2_15478 or Hanpo2_15480 or Hanpo2_16382 or Hanpo2_16921 or Hanpo2_81378
   Note: Included by getModelFromHomology

51. phenylalanine transaminase, EC 2.6.1.39, 2.6.1.57
   2-oxoglutarate + L-phenylalanine ⇌ keto-phenylpyruvate + L-glutamate  (cytoplasm)
   Genes: Hanpo2_17449 or Hanpo2_98096
   Note: Included by getModelFromHomology

52. phenylalanine transaminase, EC 2.6.1.57, 2.6.1.7
   L-phenylalanine + pyruvate ⇌ keto-phenylpyruvate + L-alanine  (cytoplasm)
   Genes: Hanpo2_17449
   Note: Included by getModelFromHomology

53. tryptophan transaminase, EC 2.6.1.57, 2.6.1.7
   keto-phenylpyruvate + L-tryptophan → indole-3-pyruvate + L-phenylalanine  (cytoplasm)
   Genes: Hanpo2_17449
   Note: Included by getModelFromHomology

54. indole-3-pyruvate decarboxylase, EC 4.1.1.-, 4.1.1.1, 4.1.1.43, 4.1.1.74
   H+ + indole-3-pyruvate → CO2 + indol-3-ylacetaldehyde  (cytoplasm)
   Genes: Hanpo2_13455 or Hanpo2_95297 or Hanpo2_99052 or Hanpo2_99052 or Hanpo2_99052
   Note: Included by getModelFromHomology

55. aldehyde dehydrogenase (tryptophol, NAD), EC 1.1.1.-, 1.1.1.1, 1.1.1.284
   H+ + indol-3-ylacetaldehyde + NADH → NAD + tryptophol  (cytoplasm)
   Genes: Hanpo2_15412 or Hanpo2_82460 or Hanpo2_97210 or Hanpo2_15412 or Hanpo2_82460
   Note: Included by getModelFromHomology

56. alanine glyoxylate aminotransferase, EC 2.6.1.44
   glyoxylate + L-alanine → L-glycine + pyruvate  (cytoplasm)
   Genes: Hanpo2_99179
   Note: Included by getModelFromHomology

57. glycine hydroxymethyltransferase, EC 2.1.2.1
   L-serine + THF ⇌ 5,10-methylenetetrahydrofolate + H2O + L-glycine  (cytoplasm)
   Genes: Hanpo2_16103 or Hanpo2_24994
   Note: Included by getModelFromHomology

58. phosphoribosylglycinamidine synthetase, EC 6.3.3.1, 6.3.4.13
   5-phosphoribosylamine + ATP + L-glycine → 5-phospho-ribosyl-glycineamide + ADP + H+ + phosphate  (cytoplasm)
   Genes: Hanpo2_7687
   Note: Included by getModelFromHomology

59. glycinamide ribotide transformylase, EC 2.1.2.2
   10-formyl-THF + 5-phospho-ribosyl-glycineamide → 5'-phosphoribosyl-N-formylglycineamide + H+ + THF  (cytoplasm)
   Genes: Hanpo2_16943
   Note: Included by getModelFromHomology

60. 5'-phosphoribosylformyl glycinamidine synthetase, EC 6.3.5.3
   5'-phosphoribosyl-N-formylglycineamide + ATP + H2O + L-glutamine → 5'-phosphoribosyl-N-formylglycineamidine + ADP + H+ + L-glutamate + phosphate  (cytoplasm)
   Genes: Hanpo2_84264
   Note: Included by getModelFromHomology

61. phopshoribosylaminoimidazole synthetase, EC 6.3.3.1, 6.3.4.13
   5'-phosphoribosyl-N-formylglycineamidine + ATP → 5'-phosphoribosyl-5-aminoimidazole + ADP + 2 H+ + phosphate  (cytoplasm)
   Genes: Hanpo2_7687
   Note: Included by getModelFromHomology

62. phosphoribosylaminoimidazole-carboxylase, EC 4.1.1.21
   5'-phosphoribosyl-5-aminoimidazole + ATP + CO2 + H2O → ADP + H+ + phosphate + phosphoribosyl-carboxy-aminoimidazole  (cytoplasm)
   Genes: Hanpo2_16332
   Note: Included by getModelFromHomology

63. phosphoribosyl amino imidazolesuccinocarbozamide synthetase, EC 6.3.2.6
   ATP + L-aspartate + phosphoribosyl-carboxy-aminoimidazole → 5'-phosphoribosyl-4-(N-succinocarboxamide)-5-aminoimidazole + ADP + H+ + phosphate  (cytoplasm)
   Genes: Hanpo2_17022
   Note: Included by getModelFromHomology

64. adenylosuccinate lyase (AICAR), EC 4.3.2.2
   5'-phosphoribosyl-4-(N-succinocarboxamide)-5-aminoimidazole → AICAR + fumarate  (cytoplasm)
   Genes: Hanpo2_16362
   Note: Included by getModelFromHomology

65. phosphoribosylaminoimidazolecarboxamide formyltransferase, EC 2.1.2.3, 3.5.4.10
   10-formyl-THF + AICAR ⇌ phosphoribosyl-formamido-carboxamide + THF  (cytoplasm)
   Genes: Hanpo2_15686 or Hanpo2_15686
   Note: Included by getModelFromHomology

66. inosine monophosphate cyclohydrolase, EC 2.1.2.3, 3.5.4.10
   phosphoribosyl-formamido-carboxamide ⇌ H2O + IMP  (cytoplasm)
   Genes: Hanpo2_15686 or Hanpo2_15686
   Note: Included by getModelFromHomology

67. IMP dehydrogenase, EC 1.1.1.205
   H2O + IMP + NAD → H+ + NADH + xanthosine-5-phosphate  (cytoplasm)
   Genes: Hanpo2_15766 or Hanpo2_15766 or Hanpo2_15766
   Note: Included by getModelFromHomology

68. adenylosuccinate lyase, EC 4.3.2.2
   adenylo-succinate ⇌ AMP + fumarate  (cytoplasm)
   Genes: Hanpo2_16362
   Note: Included by getModelFromHomology

69. argininosuccinate lyase, EC 4.3.2.1
   (N(omega)-L-arginino)succinic acid ⇌ fumarate + L-arginine  (cytoplasm)
   Genes: Hanpo2_83337
   Note: Included by getModelFromHomology

70. fumarase, cytoplasmic, EC 4.2.1.2
   fumarate + H2O ⇌ (S)-malate  (cytoplasm)
   Genes: Hanpo2_16971
   Note: Included by getModelFromHomology

71. malate dehydrogenase, cytoplasmic, EC 1.1.1.37
   (S)-malate + NAD ⇌ H+ + NADH + oxaloacetate  (cytoplasm)
   Genes: Hanpo2_16957 or Hanpo2_83598
   Note: Included by getModelFromHomology

72. phosphoenolpyruvate carboxykinase, EC 4.1.1.49
   ATP + oxaloacetate → ADP + CO2 + phosphoenolpyruvate  (cytoplasm)
   Genes: Hanpo2_9224
   Note: Included by getModelFromHomology

73. 3-phosphoshikimate 1-carboxyvinyltransferase, EC 1.1.1.25, 2.5.1.19, 2.7.1.71, 4.2.1.10, 4.2.3.4
   3-phosphoshikimic acid + phosphoenolpyruvate → 5-O-(1-carboxyvinyl)-3-phosphoshikimic acid + phosphate  (cytoplasm)
   Genes: Hanpo2_15984
   Note: Included by getModelFromHomology

74. chorismate synthase, EC 4.2.3.5
   5-O-(1-carboxyvinyl)-3-phosphoshikimic acid → chorismate + phosphate  (cytoplasm)
   Genes: Hanpo2_48315
   Note: Included by getModelFromHomology

75. anthranilate synthase, EC 4.1.3.27
   chorismate + L-glutamine → anthranilate + H+ + L-glutamate + pyruvate  (cytoplasm)
   Genes: Hanpo2_17033 and Hanpo2_16316
   Note: Included by getModelFromHomology

76. saccharopine dehydrogenase (NADP, L-glutamate forming), EC 1.5.1.10
   H+ + L-allysine + L-glutamate + NADPH → H2O + L-saccharopine + NADP(+)  (cytoplasm)
   Genes: Hanpo2_77849
   Note: Included by getModelFromHomology

77. saccharopine dehydrogenase (NAD, L-lysine forming), EC 1.5.1.7
   H2O + L-saccharopine + NAD → 2-oxoglutarate + H+ + L-lysine + NADH  (cytoplasm)
   Genes: Hanpo2_103592
   Note: Included by getModelFromHomology

78. ornithine transaminase, EC 2.6.1.13
   2-oxoglutarate + ornithine → L-glutamate + L-glutamic 5-semialdehyde  (cytoplasm)
   Genes: Hanpo2_100225 or Hanpo2_14125 or Hanpo2_17039
   Note: Included by getModelFromHomology

79. valine transaminase, EC 2.6.1.42
   2-oxoglutarate + L-valine ⇌ 3-methyl-2-oxobutanoate + L-glutamate  (cytoplasm)
   Genes: Hanpo2_15169
   Note: Included by getModelFromHomology

80. 3-methyl-2-oxobutanoate decarboxylase, EC 4.1.1.-, 4.1.1.1, 4.1.1.43, 4.1.1.74
   3-methyl-2-oxobutanoate + H+ → CO2 + isobutyraldehyde  (cytoplasm)
   Genes: Hanpo2_13455 or Hanpo2_95297 or Hanpo2_99052 or Hanpo2_99052 or Hanpo2_99052
   Note: Included by getModelFromHomology

81. aldehyde dehydrogenase (isobutyl alcohol, NAD), EC 1.1.1.-, 1.1.1.1, 1.1.1.284
   H+ + isobutyraldehyde + NADH → isobutanol + NAD  (cytoplasm)
   Genes: Hanpo2_15412 or Hanpo2_82460 or Hanpo2_97210 or Hanpo2_15412 or Hanpo2_82460
   Note: Included by getModelFromHomology

82. aldehyde dehydrogenase (isobutyl alcohol, NADP), EC 1.1.1.2
   H+ + isobutyraldehyde + NADPH → isobutanol + NADP(+)  (cytoplasm)
   Genes: Hanpo2_15478 or Hanpo2_15480 or Hanpo2_16382 or Hanpo2_16921 or Hanpo2_81378 or Hanpo2_15478 or Hanpo2_15480 or Hanpo2_16382 or Hanpo2_16921 or Hanpo2_81378
   Note: Included by getModelFromHomology

83. tryptophan transaminase, EC 2.6.1.39, 2.6.1.57
   2-oxoglutarate + L-tryptophan → indole-3-pyruvate + L-glutamate  (cytoplasm)
   Genes: Hanpo2_17449 or Hanpo2_98096
   Note: Included by getModelFromHomology

84. pyruvate decarboxylase, EC 4.1.1.-, 4.1.1.1, 4.1.1.43, 4.1.1.74
   H+ + pyruvate → acetaldehyde + CO2  (cytoplasm)
   Genes: Hanpo2_13455 or Hanpo2_95297 or Hanpo2_99052 or Hanpo2_99052 or Hanpo2_99052
   Note: Included by getModelFromHomology

85. acetaldehyde condensation, EC 4.1.1.-, 4.1.1.1, 4.1.1.43, 4.1.1.74
   2 acetaldehyde → (R)-acetoin  (cytoplasm)
   Genes: Hanpo2_13455 or Hanpo2_95297 or Hanpo2_99052 or Hanpo2_99052 or Hanpo2_99052
   Note: Included by getModelFromHomology

86. pyruvate decarboxylase (acetoin-forming), EC 4.1.1.-, 4.1.1.1, 4.1.1.43, 4.1.1.74
   acetaldehyde + H+ + pyruvate → (R)-acetoin + CO2  (cytoplasm)
   Genes: Hanpo2_13455 or Hanpo2_95297 or Hanpo2_99052 or Hanpo2_99052 or Hanpo2_99052
   Note: Included by getModelFromHomology

87. alcohol dehydrogenase, (acetaldehyde to ethanol), EC 1.1.1.1
   acetaldehyde + H+ + NADH → ethanol + NAD  (cytoplasm)
   Genes: Hanpo2_15412 or Hanpo2_82460 or Hanpo2_15412 or Hanpo2_82460
   Note: Included by getModelFromHomology

88. alcohol dehydrogenase (ethanol to acetaldehyde), EC 1.1.1.1
   ethanol + NAD → acetaldehyde + H+ + NADH  (cytoplasm)
   Genes: Hanpo2_15412 or Hanpo2_82460
   Note: Included by getModelFromHomology

89. acetaldehyde dehydrogenase, EC 1.2.1.3
   acetaldehyde + H2O + NAD → acetate + H+ + NADH  (cytoplasm)
   Genes: Hanpo2_98060 or Hanpo2_16764 or Hanpo2_50694 or Hanpo2_92047 or Hanpo2_92307 or Hanpo2_94101 or Hanpo2_16609 or Hanpo2_16656 or Hanpo2_16764 or Hanpo2_50694 or Hanpo2_92047 or Hanpo2_92307 or Hanpo2_94101 or Hanpo2_16764 or Hanpo2_50694 or Hanpo2_92047 or Hanpo2_92307 or Hanpo2_94101
   Note: Included by getModelFromHomology

90. tyrosine transaminase, EC 2.6.1.57, 2.6.1.7
   3-(4-hydroxyphenyl)pyruvate + L-alanine ⇌ L-tyrosine + pyruvate  (cytoplasm)
   Genes: Hanpo2_17449
   Note: Included by getModelFromHomology

91. chorismate mutase, EC 5.4.99.5
   chorismate → prephenate  (cytoplasm)
   Genes: Hanpo2_16504
   Note: Included by getModelFromHomology

92. enolase, EC 4.2.1.11
   2-phospho-D-glyceric acid ⇌ H2O + phosphoenolpyruvate  (cytoplasm)
   Genes: Hanpo2_25347 or Hanpo2_25347 or Hanpo2_25347 or Hanpo2_25347 or Hanpo2_25347
   Note: Included by getModelFromHomology

93. pyruvate kinase, EC 2.7.1.40
   ADP + H+ + phosphoenolpyruvate → ATP + pyruvate  (cytoplasm)
   Genes: Hanpo2_15725 or Hanpo2_15725
   Note: Included by getModelFromHomology

94. arginase, EC 3.5.3.1
   H2O + L-arginine → ornithine + urea  (cytoplasm)
   Genes: Hanpo2_16799
   Note: Included by getModelFromHomology

95. ornithine carbamoyltransferase, EC 2.1.3.3
   carbamoyl phosphate + ornithine → H+ + L-citrulline + phosphate  (cytoplasm)
   Genes: Hanpo2_17255
   Note: Included by getModelFromHomology

96. argininosuccinate synthase, EC 6.3.4.5
   ATP + L-aspartate + L-citrulline ⇌ (N(omega)-L-arginino)succinic acid + AMP + diphosphate + H+  (cytoplasm)
   Genes: Hanpo2_16610
   Note: Included by getModelFromHomology

97. ornithine decarboxylase, EC 4.1.1.17
   H+ + ornithine → CO2 + putrescine  (cytoplasm)
   Genes: Hanpo2_15772
   Note: Included by getModelFromHomology

98. histidinol-phosphatase, EC 3.1.3.15
   H2O + L-histidinol phosphate → L-histidinol + phosphate  (cytoplasm)
   Genes: Hanpo2_75409
   Note: Included by getModelFromHomology

99. histidinol dehydrogenase, EC 1.1.1.23, 3.5.4.19, 3.6.1.31
   H2O + L-histidinol + 2 NAD → 3 H+ + L-histidine + 2 NADH  (cytoplasm)
   Genes: Hanpo2_85162
   Note: Included by getModelFromHomology

100. shikimate kinase, EC 1.1.1.25, 2.5.1.19, 2.7.1.71, 4.2.1.10, 4.2.3.4
   ATP + shikimate → 3-phosphoshikimic acid + ADP + H+  (cytoplasm)
   Genes: Hanpo2_15984
   Note: Included by getModelFromHomology

101. transaldolase, EC 2.2.1.2
   glyceraldehyde 3-phosphate + sedoheptulose 7-phosphate ⇌ D-erythrose 4-phosphate + D-fructose 6-phosphate  (cytoplasm)
   Genes: Hanpo2_17502 or Hanpo2_17504 or Hanpo2_17502 or Hanpo2_17504
   Note: Included by getModelFromHomology

102. transketolase 2, EC 2.2.1.1
   D-erythrose 4-phosphate + D-xylulose 5-phosphate ⇌ D-fructose 6-phosphate + glyceraldehyde 3-phosphate  (cytoplasm)
   Genes: Hanpo2_103232 or Hanpo2_16032 or Hanpo2_95557 or Hanpo2_103232 or Hanpo2_16032 or Hanpo2_95557
   Note: Included by getModelFromHomology

103. glucose-6-phosphate isomerase, EC 5.3.1.9
   D-glucose 6-phosphate ⇌ D-fructose 6-phosphate  (cytoplasm)
   Genes: Hanpo2_15567
   Note: Included by getModelFromHomology

104. mannose-6-phosphate isomerase, EC 5.3.1.8
   D-mannose 6-phosphate ⇌ D-fructose 6-phosphate  (cytoplasm)
   Genes: Hanpo2_89623
   Note: Included by getModelFromHomology

105. phosphofructokinase, EC 2.7.1.11
   ATP + D-fructose 6-phosphate → ADP + D-fructose 1,6-bisphosphate + H+  (cytoplasm)
   Genes: Hanpo2_15722 or Hanpo2_16992 or Hanpo2_15722 or (Hanpo2_16992 and Hanpo2_15722) or Hanpo2_16992
   Note: Included by getModelFromHomology

106. fructose-bisphosphatase, EC 3.1.3.11
   D-fructose 1,6-bisphosphate + H2O → D-fructose 6-phosphate + phosphate  (cytoplasm)
   Genes: Hanpo2_16585
   Note: Included by getModelFromHomology

107. glyceraldehyde-3-phosphate dehydrogenase, EC 1.2.1.12
   glyceraldehyde 3-phosphate + NAD + phosphate ⇌ 1,3-bisphospho-D-glycerate + H+ + NADH  (cytoplasm)
   Genes: Hanpo2_89929 or Hanpo2_89929 or Hanpo2_89929
   Note: Included by getModelFromHomology

108. diphosphoglyceromutase, EC 5.4.2.11
   1,3-bisphospho-D-glycerate ⇌ 2,3-bisphospho-D-glyceric acid + H+  (cytoplasm)
   Genes: Hanpo2_11645 or Hanpo2_82924
   Note: Included by getModelFromHomology

109. phosphoglycerate kinase, EC 2.7.2.3
   1,3-bisphospho-D-glycerate + ADP ⇌ 3-phosphonato-D-glycerate(3-) + ATP  (cytoplasm)
   Genes: Hanpo2_102344
   Note: Included by getModelFromHomology

110. phosphoglycerate mutase, EC 5.4.2.11
   3-phosphonato-D-glycerate(3-) ⇌ 2-phospho-D-glyceric acid  (cytoplasm)
   Genes: Hanpo2_15189 or Hanpo2_11645 or Hanpo2_82924
   Note: Included by getModelFromHomology

111. transketolase 1, EC 2.2.1.1
   D-xylulose 5-phosphate + ribose-5-phosphate ⇌ glyceraldehyde 3-phosphate + sedoheptulose 7-phosphate  (cytoplasm)
   Genes: Hanpo2_103232 or Hanpo2_16032 or Hanpo2_95557 or Hanpo2_103232 or Hanpo2_16032 or Hanpo2_95557
   Note: Included by getModelFromHomology

112. triose-phosphate isomerase, EC 5.3.1.1
   dihydroxyacetone phosphate ⇌ glyceraldehyde 3-phosphate  (cytoplasm)
   Genes: Hanpo2_44849
   Note: Included by getModelFromHomology

113. phosphofructokinase (s7p), EC 2.7.1.11
   ATP + sedoheptulose 7-phosphate → ADP + H+ + sedoheptulose 1,7-bisphosphate  (cytoplasm)
   Genes: Hanpo2_15722 or Hanpo2_16992 or Hanpo2_15722 or (Hanpo2_16992 and Hanpo2_15722) or Hanpo2_16992
   Note: Included by getModelFromHomology

114. sedoheptulose bisphosphatase, EC 3.1.3.37
   sedoheptulose 1,7-bisphosphate → phosphate + sedoheptulose 7-phosphate  (cytoplasm)
   Genes: Hanpo2_98346
   Note: Included by getModelFromHomology

115. ATP phosphoribosyltransferase, EC 2.4.2.17
   ATP + PRPP → 5-phosphoribosyl-ATP + diphosphate  (cytoplasm)
   Genes: Hanpo2_84904
   Note: Included by getModelFromHomology

116. phosphoribosyl-ATP pyrophosphatase, EC 1.1.1.23, 3.5.4.19, 3.6.1.31
   5-phosphoribosyl-ATP + H2O → 1-(5-phosphoribosyl)-5'-AMP + diphosphate + H+  (cytoplasm)
   Genes: Hanpo2_85162
   Note: Included by getModelFromHomology

117. phosphoribosyl-AMP cyclohydrolase, EC 1.1.1.23, 3.5.4.19, 3.6.1.31
   1-(5-phosphoribosyl)-5'-AMP + H2O → 1-(5-phospho-D-ribosyl)-5-[(5-phospho-D-ribosylamino)methylideneamino]imidazole-4-carboxamide  (cytoplasm)
   Genes: Hanpo2_85162
   Note: Included by getModelFromHomology

118. 1-(5-phosphoribosyl)-5-[(5-phosphoribosylamino)methylideneamino)imidazole-4-carboxamide isomerase, EC 5.3.1.16
   1-(5-phospho-D-ribosyl)-5-[(5-phospho-D-ribosylamino)methylideneamino]imidazole-4-carboxamide → 5-[(5-phospho-1-deoxy-D-ribulos-1-ylamino)methylideneamino]-1-(5-phospho-D-ribosyl)imidazole-4-carboxamide  (cytoplasm)
   Genes: Hanpo2_76992
   Note: Included by getModelFromHomology

119. Imidazole-glycerol-3-phosphate synthase, EC 2.4.2.-, 4.1.3.-
   5-[(5-phospho-1-deoxy-D-ribulos-1-ylamino)methylideneamino]-1-(5-phospho-D-ribosyl)imidazole-4-carboxamide + L-glutamine → AICAR + D-erythro-1-(imidazol-4-yl)glycerol 3-phosphate + H+ + L-glutamate  (cytoplasm)
   Genes: Hanpo2_94646
   Note: Included by getModelFromHomology

120. imidazoleglycerol-phosphate dehydratase, EC 4.2.1.19
   D-erythro-1-(imidazol-4-yl)glycerol 3-phosphate → 3-(imidazol-4-yl)-2-oxopropyl dihydrogen phosphate + H2O  (cytoplasm)
   Genes: Hanpo2_5846
   Note: Included by getModelFromHomology

121. guanine phosphoribosyltransferase, EC 2.4.2.8
   guanine + PRPP → diphosphate + GMP  (cytoplasm)
   Genes: Hanpo2_15072 or Hanpo2_17420
   Note: Included by getModelFromHomology

122. hypoxanthine phosphoribosyltransferase (Hypoxanthine), EC 2.4.2.8
   hypoxanthine + PRPP → diphosphate + IMP  (cytoplasm)
   Genes: Hanpo2_15072 or Hanpo2_17420
   Note: Included by getModelFromHomology

123. phosphoribosylpyrophosphate amidotransferase, EC 2.4.2.14
   H2O + L-glutamine + PRPP → 5-phosphoribosylamine + diphosphate + L-glutamate  (cytoplasm)
   Genes: Hanpo2_15618
   Note: Included by getModelFromHomology

124. ribulose 5-phosphate 3-epimerase, EC 5.1.3.1
   D-ribulose 5-phosphate ⇌ D-xylulose 5-phosphate  (cytoplasm)
   Genes: Hanpo2_48948
   Note: Included by getModelFromHomology

125. acetyl-CoA carboxylase, reaction, EC 6.3.4.14
   acetyl-CoA + ATP + bicarbonate → ADP + H+ + malonyl-CoA + phosphate  (cytoplasm)
   Genes: Hanpo2_15371 and Hanpo2_16497
   Note: Included by getModelFromHomology

126. malate synthase, EC 2.3.3.9
   acetyl-CoA + glyoxylate + H2O → (S)-malate + CoA + H+  (cytoplasm)
   Genes: Hanpo2_98584 or Hanpo2_98584
   Note: Included by getModelFromHomology

127. 2-deoxy-D-arabino-heptulosonate 7-phosphate synthetase, EC 2.5.1.54
   D-erythrose 4-phosphate + H2O + phosphoenolpyruvate → 7-phospho-2-dehydro-3-deoxy-D-arabino-heptonic acid + phosphate  (mitochondrion)
   Genes: Hanpo2_50451 or Hanpo2_82913 or Hanpo2_50451 or Hanpo2_82913
   Note: Included by getModelFromHomology

128. 2-oxo-4-methyl-3-carboxypentanoate decarboxylation, EC 2.6.1.42
   (2S)-2-isopropyl-3-oxosuccinate + H+ → 4-methyl-2-oxopentanoate + CO2  (mitochondrion)
   Genes: Hanpo2_15169
   Note: Included by getModelFromHomology

129. leucine transaminase, EC 2.6.1.42
   2-oxoglutarate + L-leucine ⇌ 4-methyl-2-oxopentanoate + L-glutamate  (mitochondrion)
   Genes: Hanpo2_15169
   Note: Included by getModelFromHomology

130. acteylornithine transaminase, EC 2.6.1.11
   2-acetamido-5-oxopentanoate + L-glutamate → 2-oxoglutarate + N(2)-acetyl-L-ornithine  (mitochondrion)
   Genes: Hanpo2_97907
   Note: Included by getModelFromHomology

131. isoleucine transaminase, EC 2.6.1.42
   2-oxoglutarate + L-isoleucine ⇌ (S)-3-methyl-2-oxopentanoate + L-glutamate  (mitochondrion)
   Genes: Hanpo2_15169
   Note: Included by getModelFromHomology

132. aspartate transaminase, EC 2.6.1.1
   L-glutamate + oxaloacetate → 2-oxoglutarate + L-aspartate  (mitochondrion)
   Genes: Hanpo2_15884 or Hanpo2_96725
   Note: Included by getModelFromHomology

133. L-erythro-4-hydroxyglutamate:2-oxoglutarate aminotransferase, EC 2.6.1.1
   2-oxoglutarate + erythro-4-hydroxy-L-glutamic acid → 4-hydroxy-2-oxoglutarate + L-glutamate  (mitochondrion)
   Genes: Hanpo2_15884 or Hanpo2_96725
   Note: Included by getModelFromHomology

134. glutamyl-tRNA synthetase, EC 6.1.1.17
   ATP + L-glutamate + tRNA(Glu) → AMP + diphosphate + Glu-tRNA(Glu)  (mitochondrion)
   Genes: Hanpo2_15545
   Note: Included by getModelFromHomology

135. N-acteylglutamate synthase, EC 2.3.1.1, 2.3.1.35
   acetyl-CoA + L-glutamate ⇌ CoA + H+ + N-acetyl-L-glutamate  (mitochondrion)
   Genes: Hanpo2_93702
   Note: Included by getModelFromHomology

136. acetylglutamate kinase, EC 1.2.1.38, 2.7.2.8
   ATP + N-acetyl-L-glutamate → ADP + N-acetyl-L-gamma-glutamyl phosphate  (mitochondrion)
   Genes: Hanpo2_16445
   Note: Included by getModelFromHomology

137. N-acetyl-g-glutamyl-phosphate reductase, EC 1.2.1.38, 2.7.2.8
   H+ + N-acetyl-L-gamma-glutamyl phosphate + NADPH → 2-acetamido-5-oxopentanoate + NADP(+) + phosphate  (mitochondrion)
   Genes: Hanpo2_16445
   Note: Included by getModelFromHomology

138. aldehyde dehydrogenase (acetylaldehyde, NADP), EC 1.2.1.5
   acetaldehyde + H2O + NADP(+) → acetate + 2 H+ + NADPH  (mitochondrion)
   Genes: Hanpo2_16609 or Hanpo2_16656 or Hanpo2_16764 or Hanpo2_50694 or Hanpo2_92047 or Hanpo2_92307 or Hanpo2_94101 or Hanpo2_16764 or Hanpo2_50694 or Hanpo2_92047 or Hanpo2_92307 or Hanpo2_94101
   Note: Included by getModelFromHomology

139. acetyl-CoA synthetase, EC 6.2.1.1
   acetate + ATP + CoA → acetyl-CoA + AMP + diphosphate  (mitochondrion)
   Genes: Hanpo2_15301 or Hanpo2_15387
   Note: Included by getModelFromHomology

140. 2-isopropylmalate synthase, EC 2.3.3.13
   3-methyl-2-oxobutanoate + acetyl-CoA + H2O → 2-isopropylmalate + CoA + H+  (mitochondrion)
   Genes: Hanpo2_17174 or Hanpo2_95776
   Note: Included by getModelFromHomology

141. acetyl-CoA C-acetyltransferase, EC 2.3.1.9
   2 acetyl-CoA ⇌ acetoacetyl-CoA + CoA  (mitochondrion)
   Genes: Hanpo2_16634
   Note: Included by getModelFromHomology

142. hydroxymethylglutaryl CoA synthase, EC 2.3.3.10
   acetoacetyl-CoA + acetyl-CoA + H2O → 3-hydroxy-3-methylglutaryl-CoA + CoA + H+  (mitochondrion)
   Genes: Hanpo2_16399
   Note: Included by getModelFromHomology

143. acetyl-Coa carboxylase, EC 6.3.4.14, 6.4.1.2
   acetyl-CoA + ATP + bicarbonate → ADP + H+ + malonyl-CoA + phosphate  (mitochondrion)
   Genes: Hanpo2_16497
   Note: Included by getModelFromHomology

144. citrate synthase, EC 2.3.3.1
   acetyl-CoA + H2O + oxaloacetate → citrate + CoA + H+  (mitochondrion)
   Genes: Hanpo2_16058 or Hanpo2_16058
   Note: Included by getModelFromHomology

145. citrate to cis-aconitate(3-), EC 4.2.1.3
   citrate ⇌ cis-aconitate + H2O  (mitochondrion)
   Genes: Hanpo2_17490 or Hanpo2_86856
   Note: Included by getModelFromHomology

146. cis-aconitate(3-) to isocitrate, EC 4.2.1.3
   cis-aconitate + H2O ⇌ isocitrate  (mitochondrion)
   Genes: Hanpo2_17490 or Hanpo2_86856
   Note: Included by getModelFromHomology

147. isocitrate dehydrogenase (NAD+), EC 1.1.1.41
   isocitrate + NAD → 2-oxoglutarate + CO2 + NADH  (mitochondrion)
   Genes: Hanpo2_48849 or (Hanpo2_92893 and Hanpo2_48849) or Hanpo2_92893 or Hanpo2_95351
   Note: Included by getModelFromHomology

148. oxoglutarate dehydrogenase (lipoamide), EC 1.2.4.2, 1.8.1.4, 2.3.1.61
   2-oxoglutarate + H+ + lipoamide → CO2 + S(8)-succinyldihydrolipoamide  (mitochondrion)
   Genes: Hanpo2_17478 and Hanpo2_91309 and Hanpo2_17421
   Note: Included by getModelFromHomology

149. oxoglutarate dehydrogenase (dihydrolipoamide S-succinyltransferase), EC 1.2.4.2, 1.8.1.4, 2.3.1.61
   CoA + S(8)-succinyldihydrolipoamide → dihydrolipoamide + succinyl-CoA  (mitochondrion)
   Genes: Hanpo2_17478 and Hanpo2_91309 and Hanpo2_17421
   Note: Included by getModelFromHomology